Reactions with no subsystem in Saccharomyces cerevisiae S288C (part 10 of 21)
Subsystem of PanModelwithfullOG (Yeast-Species-GEMs, pan), a genome-scale metabolic model of Saccharomyces cerevisiae S288C. It holds 2502 reactions and 2359 genes.

1010. serine transport (r_2045)
   L-serine [cytoplasm] <-> L-serine [mitochondrion]
   Genes: Saccharomyces_uvarum@Seq_1296 or Saccharomyces_uvarum@Seq_4788 or GNP1 [YDR508C] or yHAB153_Kazachstania_rosinii@Seq_542 or yHAB155_Kazachstania_spencerorum@Seq_3645 or yHAB155_Kazachstania_spencerorum@Seq_6375 or yHMPu5000034963_Hanseniaspora_clermontiae@Seq_211 or yHMPu5000034963_Hanseniaspora_clermontiae@Seq_2782 or yHMPu5000034963_Hanseniaspora_clermontiae@Seq_3232 or yHMPu5000034963_Hanseniaspora_clermontiae@Seq_876 or yHMPu5000035665_Middelhovenomyces_tepae@Seq_4109 or yHMPu5000035665_Middelhovenomyces_tepae@Seq_984
   MetaNetX MNXR104354

1011. L-serine transport, cytoplasm-ER membrane (r_3545)
   L-serine [cytoplasm] <-> L-serine [endoplasmic reticulum membrane]
   Genes: Saccharomyces_uvarum@Seq_1296 or Saccharomyces_uvarum@Seq_4788 or GNP1 [YDR508C] or yHAB153_Kazachstania_rosinii@Seq_542 or yHAB155_Kazachstania_spencerorum@Seq_3645 or yHAB155_Kazachstania_spencerorum@Seq_6375 or yHMPu5000034963_Hanseniaspora_clermontiae@Seq_211 or yHMPu5000034963_Hanseniaspora_clermontiae@Seq_2782 or yHMPu5000034963_Hanseniaspora_clermontiae@Seq_3232 or yHMPu5000034963_Hanseniaspora_clermontiae@Seq_876 or yHMPu5000035665_Middelhovenomyces_tepae@Seq_4109 or yHMPu5000035665_Middelhovenomyces_tepae@Seq_984
   MetaNetX MNXR104354

1012. L-serine hydro-lyase [adding 1-C-(indol-3-yl)glycerol 3-phosphate;L-tryptophan and glyceraldehyde-3-phosphate-forming] (r_5018), EC 1.14.13.226
   L-serine + (1S,2R)-1-C-(indol-3-yl)glycerol 3-phosphate -> glyceraldehyde 3-phosphate + H2O + L-tryptophan  (cytoplasm)
   Genes: yHMPu5000034952_Citeromyces_siamensis@Seq_6820 or Komagataella_pastoris@Seq_4201 or yHMPu5000026142_Citeromyces_matritensis@Seq_4089 or Metschnikowia_borealis@Seq_5565
   KEGG R10704; MetaNetX MNXR114024

1013. L-threonine transport (r_1218)
   H+ [extracellular] + L-threonine [extracellular] <-> H+ [cytoplasm] + L-threonine [cytoplasm]
   Genes: Saccharomyces_uvarum@Seq_1296 or Saccharomyces_uvarum@Seq_4788 or GNP1 [YDR508C] or yHAB153_Kazachstania_rosinii@Seq_542 or yHAB155_Kazachstania_spencerorum@Seq_3645 or yHAB155_Kazachstania_spencerorum@Seq_6375 or yHMPu5000034963_Hanseniaspora_clermontiae@Seq_211 or yHMPu5000034963_Hanseniaspora_clermontiae@Seq_2782 or yHMPu5000034963_Hanseniaspora_clermontiae@Seq_3232 or yHMPu5000034963_Hanseniaspora_clermontiae@Seq_876 or yHMPu5000035665_Middelhovenomyces_tepae@Seq_4109 or yHMPu5000035665_Middelhovenomyces_tepae@Seq_984
   MetaNetX MNXR104850

1014. threonine transport (r_2072)
   L-threonine [cytoplasm] -> L-threonine [mitochondrion]
   Genes: Saccharomyces_uvarum@Seq_1296 or Saccharomyces_uvarum@Seq_4788 or GNP1 [YDR508C] or yHAB153_Kazachstania_rosinii@Seq_542 or yHAB155_Kazachstania_spencerorum@Seq_3645 or yHAB155_Kazachstania_spencerorum@Seq_6375 or yHMPu5000034963_Hanseniaspora_clermontiae@Seq_211 or yHMPu5000034963_Hanseniaspora_clermontiae@Seq_2782 or yHMPu5000034963_Hanseniaspora_clermontiae@Seq_3232 or yHMPu5000034963_Hanseniaspora_clermontiae@Seq_876 or yHMPu5000035665_Middelhovenomyces_tepae@Seq_4109 or yHMPu5000035665_Middelhovenomyces_tepae@Seq_984
   MetaNetX MNXR104852

1015. L-threonine transport, vacuoluar (r_4441)
   L-threonine [cytoplasm] <-> L-threonine [vacuole]
   Note: NOTES: added after the Biolog update (PR #149); L-threonine_N Source

1016. L-threonine:D+ oxidoreductase (r_4702), EC 1.1.1.103
   L-threonine + NAD -> H+ + L-2-amino-3-oxobutanoate + NADH  (cytoplasm)
   Genes: yHMPu5000034673_Blastobotrys_nivea@Seq_3977 or yHMPu5000034761_Lipomyces_lipofer@Seq_3584
   KEGG R01465; MetaNetX MNXR103402

1017. glycine C-acetyltransferase (r_0500)
   CoA + L-2-amino-3-oxobutanoate -> acetyl-CoA + L-glycine  (cytoplasm)
   KEGG R00371; MetaNetX MNXR100313

1018. L-2-amino-3-oxobutanoate decarboxylation (spontaneous) (r_1872)
   H+ + L-2-amino-3-oxobutanoate -> aminoacetone + CO2  (cytoplasm)
   MetaNetX MNXR95851

1019. Aminoacetone:oxygen oxidoreductase(deaminating)(flavin-containing) (r_0200)
   aminoacetone + H2O + oxygen -> ammonium + hydrogen peroxide + methylglyoxal  (cytoplasm)
   Genes: Babjeviella_inositovora@Seq_3257 or Botrytis_cinerea@Seq_16078 or Coccidioides_immitis@Seq_2823 or Fusarium_graminearum@Seq_11028 or Fusarium_graminearum@Seq_2075 or Fusarium_graminearum@Seq_28 or Fusarium_graminearum@Seq_9299 or Kluyveromyces_lactis@Seq_1820 or Metschnikowia_bicuspidata@Seq_1748 or Metschnikowia_bicuspidata@Seq_2201 or Metschnikowia_dekortum@Seq_4089 or Metschnikowia_ipomoeae@Seq_2058 or Metschnikowia_ipomoeae@Seq_5638 or Metschnikowia_matae@Seq_1829 or Metschnikowia_matae@Seq_6718 or Metschnikowia_matae_maris@Seq_454 or Metschnikowia_matae_maris@Seq_5692 or Saitoella_complicata@Seq_1412 or Spathaspora_hagerdaliae@Seq_3017 or Stagonospora_nodorum@Seq_7372 or Xylona_heveae@Seq_3440 or Xylona_heveae@Seq_7565 or yHMPu5000034631_Martiniozyma_abiesophila@Seq_11347 or yHMPu5000034635_Nadsonia_fulvescens@Seq_2181 or yHMPu5000035011_Candida_pyralidae@Seq_1410 or yHMPu5000035268_Wickerhamomyces_hampshirensis@Seq_5792 or yHMPu5000035279_Tortispora_starmeri@Seq_3623 or yHMPu5000035282_Trigonopsis_vinaria@Seq_5166 or yHMPu5000035675_Kregervanrija_fluxuum@Seq_1536 or yHMPu5000035687_Cyberlindnera_suaveolens@Seq_1178 or yHMPu5000035703_Cyberlindnera_americana@Seq_3465 or yHMPu5000041840_Candida_wancherniae@Seq_3955
   MetaNetX MNXR95149

1020. L-tyrosine transport (r_1223)
   H+ [extracellular] + L-tyrosine [extracellular] <-> H+ [cytoplasm] + L-tyrosine [cytoplasm]
   Genes: Saccharomyces_uvarum@Seq_1296 or Saccharomyces_uvarum@Seq_4788 or GNP1 [YDR508C] or yHAB153_Kazachstania_rosinii@Seq_542 or yHAB155_Kazachstania_spencerorum@Seq_3645 or yHAB155_Kazachstania_spencerorum@Seq_6375 or yHMPu5000034963_Hanseniaspora_clermontiae@Seq_211 or yHMPu5000034963_Hanseniaspora_clermontiae@Seq_2782 or yHMPu5000034963_Hanseniaspora_clermontiae@Seq_3232 or yHMPu5000034963_Hanseniaspora_clermontiae@Seq_876 or yHMPu5000035665_Middelhovenomyces_tepae@Seq_4109 or yHMPu5000035665_Middelhovenomyces_tepae@Seq_984
   MetaNetX MNXR105003

1021. L-tyrosine transport (r_1221)
   H+ [vacuole] + L-tyrosine [cytoplasm] -> H+ [cytoplasm] + L-tyrosine [vacuole]
   Genes: VBA2 [YBR293W] or AVT1 [YJR001W] or yHMPu5000035651_Torulaspora_microellipsoides@Seq_4359
   MetaNetX MNXR105005

1022. tyrosine transport (r_2086)
   L-tyrosine [cytoplasm] -> L-tyrosine [mitochondrion]
   MetaNetX MNXR105002

1023. tyrosine transport (r_2087)
   L-tyrosine [cytoplasm] <-> L-tyrosine [peroxisome]
   MetaNetX MNXR105002

1024. L-Tyrosine:oxygen oxidoreductase (deaminating) (r_4730), EC 1.4.3.2
   H2O + L-tyrosine + oxygen -> 3-(4-hydroxyphenyl)pyruvate + ammonium + hydrogen peroxide  (cytoplasm)
   Genes: Aspergillus_nidulans@Seq_10057 or Fusarium_graminearum@Seq_1473 or Neurospora_crassa@Seq_10341
   KEGG R00729; MetaNetX MNXR104995

1025. 4-Hydroxyphenylpyruvate:oxygen oxidoreductase (hydroxylating,decarboxylating) (r_4485), EC 1.13.11.27
   3-(4-hydroxyphenyl)pyruvate + oxygen -> CO2 + homogentisate  (cytoplasm)
   Genes: Coccidioides_immitis@Seq_1519 or Millerozyma_acaciae@Seq_4071 or yHMPu5000034952_Citeromyces_siamensis@Seq_4669 or Lipomyces_starkeyi@Seq_5729 or Metschnikowia_ipomoeae@Seq_1401 or yHMPu5000035261_Candida_ponderosae@Seq_4523 or yHMPu5000035318_Hyphopichia_heimii@Seq_51 or yHMPu5000035639_Wickerhamomyces_canadensis@Seq_3454
   KEGG R02521; MetaNetX MNXR94843
   Note: NOTES: added after the Biolog update (PR #149); rhea:16189;L-tyrosine_N Source

1026. Homogentisate:oxygen 1,2-oxidoreductase (decyclizing) (r_4486), EC 1.13.11.5
   oxygen + homogentisate -> H+ + 4-maleylacetoacetate  (cytoplasm)
   Genes: Arthrobotrys_oligospora@Seq_2807 or Stagonospora_nodorum@Seq_2194 or Aspergillus_nidulans@Seq_10137
   KEGG R02519; MetaNetX MNXR100628
   Note: NOTES: added after the Biolog update (PR #149); rhea:15449;L-tyrosine_N Source

1027. 4-Maleylacetoacetate cis-trans-isomerase (r_4487), EC 5.2.1.2
   4-maleylacetoacetate -> 4-fumarylacetoacetate  (cytoplasm)
   Genes: Arthrobotrys_oligospora@Seq_8457
   KEGG R03181; MetaNetX MNXR101325
   Note: NOTES: added after the Biolog update (PR #149); rhea:14817;L-tyrosine_N Source

1028. 4-fumarylacetoacetate fumarylhydrolase (r_4488), EC 3.7.1.2
   H2O + 4-fumarylacetoacetate -> fumarate + H+ + acetoacetate  (cytoplasm)
   Genes: Arthrobotrys_oligospora@Seq_5120 or Aspergillus_nidulans@Seq_7646 or Aspergillus_nidulans@Seq_2067 or yHMPu5000034673_Blastobotrys_nivea@Seq_7763
   KEGG R01364; MetaNetX MNXR99706
   Note: NOTES: added after the Biolog update (PR #149); rhea:10244;L-tyrosine_N Source

1029. Acetoacetate:CoA ligase (AMP-forming) (r_4396), EC 6.2.1.16
   ATP + CoA + acetoacetate -> acetoacetyl-CoA + AMP + diphosphate  (cytoplasm)
   Genes: Coccidioides_immitis@Seq_2508 or Lipomyces_starkeyi@Seq_4086 or Neurospora_crassa@Seq_1751 or Stagonospora_nodorum@Seq_7314 or Stagonospora_nodorum@Seq_5415 or Sclerotinia_sclerotiorum@Seq_3030
   KEGG R01357; MetaNetX MNXR95136
   Note: NOTES: added after the Biolog update (PR #149); rhea:16117;acetoacetate_C Source

1030. Acetoacetate transport via diffusion (r_4493)
   acetoacetate [extracellular] <-> acetoacetate [cytoplasm]
   Genes: AQR1 [YNL065W]
   MetaNetX MNXR95208
   Note: NOTES: added after the Biolog update (PR #149); rhea:29751;acetoacetate_C Source

1031. (R)-3-Hydroxybutanoate:D+ oxidoreductase (r_4828), EC 1.1.1.30
   NAD + (R)-3-hydroxybutanoate <-> H+ + NADH + acetoacetate  (cytoplasm)
   Genes: Aspergillus_nidulans@Seq_3766 or Fusarium_graminearum@Seq_289 or Fusarium_graminearum@Seq_4243 or Kluyveromyces_lactis@Seq_1105 or Yarrowia_keelungensis@Seq_2161 or yHMPu5000034893_Ogataea_philodendra@Seq_3378 or yHMPu5000041855_Candida_ascalaphidarum@Seq_2625
   KEGG R01361; MetaNetX MNXR96232

1032. 3-(4-hydroxyphenyl)pyruvate transport (r_4601)
   3-(4-hydroxyphenyl)pyruvate [cytoplasm] + H+ [cytoplasm] <-> 3-(4-hydroxyphenyl)pyruvate [peroxisome] + H+ [peroxisome]
   Note: NOTES: added after Gapfilling (PR #185); MNXR94845

1033. dimethylallyl diphosphate:4-hydroxyphenylpyruvate 3-dimethylallyltransferase (r_4955), EC 2.5.1.111
   3-(4-hydroxyphenyl)pyruvate + prenyl diphosphate(3-) -> diphosphate + 3-dimethylallyl-4-hydroxyphenylpyruvate  (cytoplasm)
   Genes: Sclerotinia_sclerotiorum@Seq_4862
   KEGG R06757; MetaNetX MNXR110509

1034. R06758 (r_4954)
   oxygen + 3-dimethylallyl-4-hydroxyphenylpyruvate -> CO2 + 3-Dimethylallyl-4-hydroxymandelic acid  (cytoplasm)
   Genes: yHMPu5000034990_Candida_corydali@Seq_3601 or Aspergillus_nidulans@Seq_10118 or yHMPu5000034887_Ogataea_trehaloabstinens@Seq_2205 or yHMPu5000034635_Nadsonia_fulvescens@Seq_1447 or yHMPu5000034932_Kuraishia_ogatae@Seq_4102 or Lachancea_fermentati@Seq_958
   KEGG R06758; MetaNetX MNXR110510

1035. L-tyrosine carboxy-lyase (tyramine-forming) (r_4776), EC 4.1.1.25, 4.1.1.28
   H+ + L-tyrosine -> CO2 + tyramine  (cytoplasm)
   Genes: Fusarium_graminearum@Seq_13095 or Fusarium_graminearum@Seq_7817 or Fusarium_graminearum@Seq_13318 or Lipomyces_starkeyi@Seq_3777
   KEGG R00736; MetaNetX MNXR104990

1036. Tyramine:oxygen oxidoreductase(deaminating)(flavin-containing) (r_4673), EC 1.4.3.21, 1.4.3.4, 1.4.9.2, 1.4.99.4
   H2O + oxygen + tyramine -> ammonium + hydrogen peroxide + (4-hydroxyphenyl)acetaldehyde  (cytoplasm)
   Genes: Babjeviella_inositovora@Seq_3257 or Botrytis_cinerea@Seq_16078 or Coccidioides_immitis@Seq_2823 or Fusarium_graminearum@Seq_11028 or Fusarium_graminearum@Seq_2075 or Fusarium_graminearum@Seq_28 or Fusarium_graminearum@Seq_9299 or Kluyveromyces_lactis@Seq_1820 or Metschnikowia_bicuspidata@Seq_1748 or Metschnikowia_bicuspidata@Seq_2201 or Metschnikowia_dekortum@Seq_4089 or Metschnikowia_ipomoeae@Seq_2058 or Metschnikowia_ipomoeae@Seq_5638 or Metschnikowia_matae@Seq_1829 or Metschnikowia_matae@Seq_6718 or Metschnikowia_matae_maris@Seq_454 or Metschnikowia_matae_maris@Seq_5692 or Saitoella_complicata@Seq_1412 or Spathaspora_hagerdaliae@Seq_3017 or Stagonospora_nodorum@Seq_7372 or Xylona_heveae@Seq_3440 or Xylona_heveae@Seq_7565 or yHMPu5000034631_Martiniozyma_abiesophila@Seq_11347 or yHMPu5000034635_Nadsonia_fulvescens@Seq_2181 or yHMPu5000035011_Candida_pyralidae@Seq_1410 or yHMPu5000035268_Wickerhamomyces_hampshirensis@Seq_5792 or yHMPu5000035279_Tortispora_starmeri@Seq_3623 or yHMPu5000035282_Trigonopsis_vinaria@Seq_5166 or yHMPu5000035675_Kregervanrija_fluxuum@Seq_1536 or yHMPu5000035687_Cyberlindnera_suaveolens@Seq_1178 or yHMPu5000035703_Cyberlindnera_americana@Seq_3465 or yHMPu5000041840_Candida_wancherniae@Seq_3955
   KEGG R02382; MetaNetX MNXR104996

1037. "Monophenol,L-dopa:oxygen oxidoreductase" (r_5072), EC 1.14.18.1
   H+ + NADH + oxygen + tyramine -> H2O + NAD + dopamine  (cytoplasm)
   Genes: Arthrobotrys_oligospora@Seq_11262 or Arthrobotrys_oligospora@Seq_4268 or Arthrobotrys_oligospora@Seq_7587 or Arthrobotrys_oligospora@Seq_7636 or Arthrobotrys_oligospora@Seq_9149 or Aspergillus_nidulans@Seq_10290 or Aspergillus_nidulans@Seq_1142 or Aspergillus_nidulans@Seq_1698 or Aspergillus_nidulans@Seq_2434 or Aspergillus_nidulans@Seq_5160 or Aspergillus_nidulans@Seq_766 or Botrytis_cinerea@Seq_11792 or Botrytis_cinerea@Seq_5336 or Botrytis_cinerea@Seq_90 or Botrytis_cinerea@Seq_9919 or Coccidioides_immitis@Seq_4215 or Fusarium_graminearum@Seq_10550 or Fusarium_graminearum@Seq_10944 or Fusarium_graminearum@Seq_3309 or Neurospora_crassa@Seq_2154 or Neurospora_crassa@Seq_2482 or Arthrobotrys_oligospora@Seq_187 or Stagonospora_nodorum@Seq_7573 or Neurospora_crassa@Seq_9650 or Aspergillus_nidulans@Seq_699 or Botrytis_cinerea@Seq_6490 or Sclerotinia_sclerotiorum@Seq_6388 or Stagonospora_nodorum@Seq_4178 or Stagonospora_nodorum@Seq_771 or Stagonospora_nodorum@Seq_8506 or Xylona_heveae@Seq_4731 or yHMPu5000034670_Blastobotrys_proliferans@Seq_1474 or yHMPu5000034670_Blastobotrys_proliferans@Seq_4912 or yHMPu5000034754_Lipomyces_arxii@Seq_3172
   KEGG R00731; MetaNetX MNXR106657

1038. "4-(2-Aminoethyl)-1,2-benzenediol:oxygen oxidoreductase(deaminating)(flavin-containing)" (r_4676), EC 1.4.3.21, 1.4.3.4, 1.4.9.2, 1.4.99.4
   H2O + oxygen + dopamine -> ammonium + hydrogen peroxide + 3,4-dihydroxyphenylacetaldehyde  (cytoplasm)
   Genes: Babjeviella_inositovora@Seq_3257 or Botrytis_cinerea@Seq_16078 or Coccidioides_immitis@Seq_2823 or Fusarium_graminearum@Seq_11028 or Fusarium_graminearum@Seq_2075 or Fusarium_graminearum@Seq_28 or Fusarium_graminearum@Seq_9299 or Kluyveromyces_lactis@Seq_1820 or Metschnikowia_bicuspidata@Seq_1748 or Metschnikowia_bicuspidata@Seq_2201 or Metschnikowia_dekortum@Seq_4089 or Metschnikowia_ipomoeae@Seq_2058 or Metschnikowia_ipomoeae@Seq_5638 or Metschnikowia_matae@Seq_1829 or Metschnikowia_matae@Seq_6718 or Metschnikowia_matae_maris@Seq_454 or Metschnikowia_matae_maris@Seq_5692 or Saitoella_complicata@Seq_1412 or Spathaspora_hagerdaliae@Seq_3017 or Stagonospora_nodorum@Seq_7372 or Xylona_heveae@Seq_3440 or Xylona_heveae@Seq_7565 or yHMPu5000034631_Martiniozyma_abiesophila@Seq_11347 or yHMPu5000034635_Nadsonia_fulvescens@Seq_2181 or yHMPu5000035011_Candida_pyralidae@Seq_1410 or yHMPu5000035268_Wickerhamomyces_hampshirensis@Seq_5792 or yHMPu5000035279_Tortispora_starmeri@Seq_3623 or yHMPu5000035282_Trigonopsis_vinaria@Seq_5166 or yHMPu5000035675_Kregervanrija_fluxuum@Seq_1536 or yHMPu5000035687_Cyberlindnera_suaveolens@Seq_1178 or yHMPu5000035703_Cyberlindnera_americana@Seq_3465 or yHMPu5000041840_Candida_wancherniae@Seq_3955
   KEGG R04300; MetaNetX MNXR94989

1039. "3,4-Dihydroxyphenylacetaldehyde:D+ oxidoreductase" (r_5039)
   H2O + NAD + 3,4-dihydroxyphenylacetaldehyde -> 2 H+ + NADH + 3,4-dihydroxyphenylacetate  (cytoplasm)
   Genes: yHMPu5000035268_Wickerhamomyces_hampshirensis@Seq_4803 or yHMPu5000034952_Citeromyces_siamensis@Seq_7735
   MetaNetX MNXR120262

1040. MNXR105003 (r_5012), EC 1.14.13.20, 1.14.13.7
   L-tyrosine [extracellular] + H(+) [extracellular] <-> L-tyrosine [cytoplasm] + H(+) [cytoplasm]
   Genes: yHMPu5000034625_Pichia_kudriavzevii@Seq_1324
   KEGG R05441; MetaNetX MNXR109589

1041. L-Tyrosine:oxygen oxidoreductase (r_5071), EC 3.2.1.22
   2 H+ + L-tyrosine + oxygen -> H2O + L-dopa  (cytoplasm)
   Genes: Arthrobotrys_oligospora@Seq_11262 or Arthrobotrys_oligospora@Seq_4268 or Arthrobotrys_oligospora@Seq_7587 or Arthrobotrys_oligospora@Seq_7636 or Arthrobotrys_oligospora@Seq_9149 or Aspergillus_nidulans@Seq_10290 or Aspergillus_nidulans@Seq_1142 or Aspergillus_nidulans@Seq_1698 or Aspergillus_nidulans@Seq_2434 or Aspergillus_nidulans@Seq_5160 or Aspergillus_nidulans@Seq_766 or Botrytis_cinerea@Seq_11792 or Botrytis_cinerea@Seq_5336 or Botrytis_cinerea@Seq_90 or Botrytis_cinerea@Seq_9919 or Coccidioides_immitis@Seq_4215 or Fusarium_graminearum@Seq_10550 or Fusarium_graminearum@Seq_10944 or Fusarium_graminearum@Seq_3309 or Neurospora_crassa@Seq_2154 or Neurospora_crassa@Seq_2482 or Arthrobotrys_oligospora@Seq_187 or Stagonospora_nodorum@Seq_7573 or Neurospora_crassa@Seq_9650 or Aspergillus_nidulans@Seq_699 or Botrytis_cinerea@Seq_6490 or Sclerotinia_sclerotiorum@Seq_6388 or Stagonospora_nodorum@Seq_4178 or Stagonospora_nodorum@Seq_771 or Stagonospora_nodorum@Seq_8506 or Xylona_heveae@Seq_4731 or yHMPu5000034670_Blastobotrys_proliferans@Seq_1474 or yHMPu5000034670_Blastobotrys_proliferans@Seq_4912 or yHMPu5000034754_Lipomyces_arxii@Seq_3172
   KEGG R01194; MetaNetX MNXR99984

1042. "3,4-Dihydroxy-L-phenylalanine carboxy-lyase" (r_4777), EC 4.1.1.25, 4.1.1.28
   H+ + L-dopa -> CO2 + dopamine  (cytoplasm)
   Genes: Fusarium_graminearum@Seq_13095 or Fusarium_graminearum@Seq_7817 or Fusarium_graminearum@Seq_13318 or Lipomyces_starkeyi@Seq_3777
   KEGG R02080; MetaNetX MNXR107302

1043. L-valine transport (r_1224)
   H+ [extracellular] + L-valine [extracellular] <-> H+ [cytoplasm] + L-valine [cytoplasm]
   Genes: Saccharomyces_uvarum@Seq_1296 or Saccharomyces_uvarum@Seq_4788 or GNP1 [YDR508C] or yHAB153_Kazachstania_rosinii@Seq_542 or yHAB155_Kazachstania_spencerorum@Seq_3645 or yHAB155_Kazachstania_spencerorum@Seq_6375 or yHMPu5000034963_Hanseniaspora_clermontiae@Seq_211 or yHMPu5000034963_Hanseniaspora_clermontiae@Seq_2782 or yHMPu5000034963_Hanseniaspora_clermontiae@Seq_3232 or yHMPu5000034963_Hanseniaspora_clermontiae@Seq_876 or yHMPu5000035665_Middelhovenomyces_tepae@Seq_4109 or yHMPu5000035665_Middelhovenomyces_tepae@Seq_984
   MetaNetX MNXR105188

1044. valine transport (r_2093)
   L-valine [cytoplasm] <-> L-valine [mitochondrion]
   MetaNetX MNXR105190

1045. lanosterol transport (r_1225)
   lanosterol [extracellular] <-> lanosterol [cytoplasm]
   Genes: PDR10 [YOR328W] or yHAB155_Kazachstania_spencerorum@Seq_4197
   MetaNetX MNXR101014

1046. lanosterol transport, cytoplasm-ER membrane (r_3551)
   lanosterol [cytoplasm] <-> lanosterol [endoplasmic reticulum membrane]
   MetaNetX MNXR101014

1047. lanosterol transport, ER membrane-lipid particle (r_3719)
   lanosterol [endoplasmic reticulum membrane] <-> lanosterol [lipid particle]
   MetaNetX MNXR101014

1048. N,N'-diformyldityrosine transport (r_1228)
   N,N'-diformyldityrosine [cytoplasm] -> N,N'-diformyldityrosine [extracellular]
   Genes: DTR1 [YBR180W]

1049. NAD transport (r_1229)
   NAD [cytoplasm] -> NAD [mitochondrion]
   Genes: YIA6 [YIL006W]
   MetaNetX MNXR101900

1050. NAD transport (r_1230)
   dAMP [mitochondrion] + NAD [cytoplasm] -> dAMP [cytoplasm] + NAD [mitochondrion]
   Genes: YIA6 [YIL006W]

1051. NAD transport (r_1231)
   AMP [mitochondrion] + NAD [cytoplasm] -> AMP [cytoplasm] + NAD [mitochondrion]
   Genes: YIA6 [YIL006W]

1052. NAD transport (r_1232)
   dGMP [mitochondrion] + NAD [cytoplasm] -> dGMP [cytoplasm] + NAD [mitochondrion]
   Genes: YIA6 [YIL006W]

1053. nicotinate transport (r_1235)
   nicotinate [extracellular] <-> nicotinate [cytoplasm]
   Genes: TNA1 [YGR260W]
   MetaNetX MNXR101808

1054. nicotinate transport (r_4605)
   H+ [cytoplasm] + nicotinate [cytoplasm] <-> H+ [mitochondrion] + nicotinate [mitochondrion]
   Note: NOTES: added after Gapfilling (PR #185); MNXR101858

1055. ornithine transport (r_1237)
   H+ [cytoplasm] + ornithine [mitochondrion] -> H+ [mitochondrion] + ornithine [cytoplasm]
   Genes: ORT1 [YOR130C]
   MetaNetX MNXR102225

1056. pantothenate transport (r_1241)
   (R)-pantothenate [extracellular] + H+ [extracellular] <-> (R)-pantothenate [cytoplasm] + H+ [cytoplasm]
   Genes: FEN2 [YCR028C]
   MetaNetX MNXR103053

1057. phosphate transport (r_1244)
   H+ [extracellular] + phosphate [extracellular] <-> H+ [cytoplasm] + phosphate [cytoplasm]
   Genes: Brettanomyces_anomalus@Seq_4350 or PHO89 [YBR296C] or PHO87 [YCR037C] or PHO84 [YML123C] or yHAB143_Kazachstania_siamensis@Seq_4423 or yHAB155_Kazachstania_spencerorum@Seq_1192 or yHAB155_Kazachstania_spencerorum@Seq_4105 or yHMPu5000026137_Ambrosiozyma_ambrosiae@Seq_1465 or yHMPu5000034631_Martiniozyma_abiesophila@Seq_11763 or yHMPu5000035650_Trigonopsis_variabilis@Seq_3738 or yHMPu5000035651_Torulaspora_microellipsoides@Seq_4546
   MetaNetX MNXR102872

1058. phosphate transport (r_1245)
   H+ [cytoplasm] + phosphate [cytoplasm] -> H+ [mitochondrion] + phosphate [mitochondrion]
   Genes: PIC2 [YER053C] or MIR1 [YJR077C] or yHAB158_Kazachstania_viticola@Seq_2115 or yHMPu5000034631_Martiniozyma_abiesophila@Seq_4710 or yHMPu5000034952_Citeromyces_siamensis@Seq_10118 or yHMPu5000035335_Candida_blattae@Seq_810
   MetaNetX MNXR102872

1059. potassium transport (r_1249)
   H+ [extracellular] + potassium [extracellular] <-> H+ [cytoplasm] + potassium [cytoplasm]
   Genes: NHX1 [YDR456W] or TRK1 [YJL129C] or yHMPu5000041713_Debaryomyces_maramus@Seq_2804

1060. Vacuolar cation-chloride cotransporter 1 (Vacuolar homolog of CCC family protein 1) (r_4167), EC 3.6.3.7
   sodium [vacuole] + potassium [vacuole] + chloride [vacuole] <-> potassium [cytoplasm] + sodium [cytoplasm] + chloride [cytoplasm]
   Genes: VHC1 [YBR235W] or yHMPu5000034631_Martiniozyma_abiesophila@Seq_6569
   Note: NOTES: added after new annotation (PR #142)

1061. Anion/proton exchange transporter GEF1 (CLC protein GEF1) (ClC-A) (ClC-Y1) (Voltage-gated chloride channel) [Cleaved into: GEF1 N-terminal; GEF1 C-terminal] (r_4263)
   chloride [Golgi] <-> chloride [cytoplasm]
   Genes: GEF1 [YJR040W]
   Note: NOTES: added after new annotation (PR #142)

1062. chloride transport (r_4588)
   chloride [extracellular] <-> chloride [cytoplasm]
   Genes: BOR1 [YNL275W] or yHAB160_Kazachstania_kunashirensis@Seq_2453 or yHMPu5000034952_Citeromyces_siamensis@Seq_3004
   MetaNetX MNXR96797
   Note: NOTES:added for BiomassUpdate (PR #174)

1063. pyridoxine symport (r_1253)
   H+ [extracellular] + pyridoxine [extracellular] <-> H+ [cytoplasm] + pyridoxine [cytoplasm]
   Genes: TPN1 [YGL186C] or yHAB134_Kazachstania_turicensis@Seq_1645

1064. S-adenosyl-L-methionine transport (r_1255)
   H+ [extracellular] + S-adenosyl-L-methionine [extracellular] -> H+ [cytoplasm] + S-adenosyl-L-methionine [cytoplasm]
   Genes: Saccharomyces_uvarum@Seq_1296 or Saccharomyces_uvarum@Seq_4788 or GNP1 [YDR508C] or yHAB153_Kazachstania_rosinii@Seq_542 or yHAB155_Kazachstania_spencerorum@Seq_3645 or yHAB155_Kazachstania_spencerorum@Seq_6375 or yHMPu5000034963_Hanseniaspora_clermontiae@Seq_211 or yHMPu5000034963_Hanseniaspora_clermontiae@Seq_2782 or yHMPu5000034963_Hanseniaspora_clermontiae@Seq_3232 or yHMPu5000034963_Hanseniaspora_clermontiae@Seq_876 or yHMPu5000035665_Middelhovenomyces_tepae@Seq_4109 or yHMPu5000035665_Middelhovenomyces_tepae@Seq_984
   MetaNetX MNXR95810

1065. S-methylmethionine permease (r_1257)
   H+ [extracellular] + S-methyl-L-methionine [extracellular] -> H+ [cytoplasm] + S-methyl-L-methionine [cytoplasm]
   Genes: Saccharomyces_uvarum@Seq_1296 or Saccharomyces_uvarum@Seq_4788 or GNP1 [YDR508C] or yHAB153_Kazachstania_rosinii@Seq_542 or yHAB155_Kazachstania_spencerorum@Seq_3645 or yHAB155_Kazachstania_spencerorum@Seq_6375 or yHMPu5000034963_Hanseniaspora_clermontiae@Seq_211 or yHMPu5000034963_Hanseniaspora_clermontiae@Seq_2782 or yHMPu5000034963_Hanseniaspora_clermontiae@Seq_3232 or yHMPu5000034963_Hanseniaspora_clermontiae@Seq_876 or yHMPu5000035665_Middelhovenomyces_tepae@Seq_4109 or yHMPu5000035665_Middelhovenomyces_tepae@Seq_984
   MetaNetX MNXR101658

1066. sodium proton antiporter (r_1258)
   H+ [extracellular] + sodium [cytoplasm] <-> H+ [cytoplasm] + sodium [extracellular]
   Genes: NHX1 [YDR456W] or NHA1 [YLR138W]

1067. spermine transport (r_1262)
   H+ [cytoplasm] + spermine [extracellular] <-> H+ [extracellular] + spermine [cytoplasm]
   Genes: Lachancea_waltii@Seq_1230 or TPO1 [YLL028W] or TPO4 [YOR273C] or TPO3 [YPR156C] or yHAB160_Kazachstania_kunashirensis@Seq_2985
   MetaNetX MNXR104501

1068. spermine transport (r_1263)
   H+ [vacuole] + spermine [cytoplasm] <-> H+ [cytoplasm] + spermine [vacuole]
   Genes: Lachancea_waltii@Seq_1230 or TPO1 [YLL028W] or TPO4 [YOR273C] or TPO3 [YPR156C] or yHAB160_Kazachstania_kunashirensis@Seq_2985
   MetaNetX MNXR104501

1069. sulfate uniport (r_1266)
   sulphate [extracellular] -> sulphate [cytoplasm]
   Genes: SUL2 [YLR092W] or yHAB155_Kazachstania_spencerorum@Seq_2732
   MetaNetX MNXR104469

1070. thiamine transport (r_1270)
   H+ [extracellular] + thiamine [extracellular] -> H+ [cytoplasm] + thiamine [cytoplasm]
   Genes: Saccharomyces_eubayanus@Seq_1483 or THI72 [YOR192C] or yHAB134_Kazachstania_turicensis@Seq_2522
   MetaNetX MNXR104828

1071. thiaminase (r_2065)
   H2O + thiamine -> 4-amino-5-hydroxymethyl-2-methylpyrimidine + 5-(2-hydroxyethyl)-4-methylthiazole + H+  (cytoplasm)
   Genes: Ambrosiozyma_monospora@Seq_161 or Metschnikowia_ipomoeae@Seq_1412 or Schizosaccharomyces_pombe@Seq_1524 or Schizosaccharomyces_pombe@Seq_2933 or yHAB155_Kazachstania_spencerorum@Seq_1417 or yHMPu5000026142_Citeromyces_matritensis@Seq_1632 or yHMPu5000034631_Martiniozyma_abiesophila@Seq_5931 or yHMPu5000034886_Ogataea_trehalophila@Seq_2722 or yHMPu5000034890_Ogataea_ramenticola@Seq_4522 or yHMPu5000034952_Citeromyces_siamensis@Seq_1437 or yHMPu5000035261_Candida_ponderosae@Seq_5536
   MetaNetX MNXR104901

1072. uracil transport (r_1272)
   H+ [extracellular] + uracil [extracellular] -> H+ [cytoplasm] + uracil [cytoplasm]
   Genes: FUI1 [YBL042C]
   MetaNetX MNXR105148

1073. yUMP synthetase (r_1095), EC 5.4.99.-, 5.4.99.25, 5.4.99.44, 5.4.99.45
   ribose-5-phosphate + uracil <-> H2O + pseudouridine 5'-phosphate  (cytoplasm)
   Genes: Saccharomyces_uvarum@Seq_1545 or DEG1 [YFL001W] or PUS2 [YGL063W] or PUS4 [YNL292W] or PUS1 [YPL212C]

1074. uracil hydro-lyase (adding D-ribose 5-phosphate;pseudouridine-5'-phosphate-forming) (r_4641), EC 4.2.1.70
   uracil + aldehydo-D-ribose 5-phosphate <-> H2O + pseudouridine 5'-phosphate  (cytoplasm)
   Genes: Lachancea_mirantina@Seq_826 or yHMPu5000034594_Starmera_quercuum@Seq_1985 or yHMPu5000034594_Starmera_quercuum@Seq_2976 or yHMPu5000034597_Candida_stellimalicola@Seq_2145 or yHMPu5000034631_Martiniozyma_abiesophila@Seq_5704 or yHMPu5000034952_Citeromyces_siamensis@Seq_4514
   KEGG R01055; MetaNetX MNXR141222

1075. pyrimidine-nucleoside phosphorylase (uracil) (r_2031)
   phosphate + uridine <-> alpha-D-ribose 1-phosphate(2-) + uracil  (cytoplasm)
   Genes: Wickerhamiella_domercqiae@Seq_2013
   MetaNetX MNXR103377

1076. R01885 (r_4820), EC 3.6.1.21
   H2O + ADP-ribose <-> alpha-D-ribose 1-phosphate(2-) + AMP + 2 H+  (cytoplasm)
   Genes: Aspergillus_nidulans@Seq_3330
   KEGG R01885; MetaNetX MNXR107217

1077. deoxyuridine:orthophosphate 2-deoxy-D-ribosyltransferase;deoxyuridine:orthophosphate ribosyltransferase (r_5016), EC 1.1.1.337, 1.1.1.37
   2'-deoxyuridine + phosphate <-> uracil + 2-deoxy-alpha-D-ribose 1-phosphate  (cytoplasm)
   Genes: Wickerhamiella_domercqiae@Seq_2013
   KEGG R07136; MetaNetX MNXR110837

1078. thymidine:phosphate deoxy-alpha-D-ribosyltransferase (r_4834), EC 2.4.2.2, 2.4.2.4
   phosphate + thymidine <-> 2-deoxy-alpha-D-ribose 1-phosphate + thymine  (cytoplasm)
   Genes: Wickerhamiella_domercqiae@Seq_2013
   KEGG R01570; MetaNetX MNXR104887

1079. urea transport (r_1273)
   2 H+ [extracellular] + urea [extracellular] <-> 2 H+ [cytoplasm] + urea [cytoplasm]
   Genes: DUR3 [YHL016C] or Zygosaccharomyces_rouxii@Seq_4495
   MetaNetX MNXR105154

1080. urea hydro-lyase (cyanamide-forming) (r_4210), EC 4.2.1.69
   urea <-> H2O + Cyanamide  (cytoplasm)
   Genes: DDI2 [YNL335W] or Fusarium_graminearum@Seq_10910 or Lipomyces_starkeyi@Seq_2613 or Priceomyces_haplophilus@Seq_106 or Stagonospora_nodorum@Seq_2143 or Sugiyamaella_lignohabitans@Seq_2221
   KEGG R00778; MetaNetX MNXR106683
   Note: NOTES: added after new annotation (PR #142)

1081. Urea amidohydrolase (r_4790), EC 3.5.1.5
   2 H+ + H2O + urea <-> 2 ammonium + CO2  (cytoplasm)
   Genes: Fusarium_graminearum@Seq_2318
   KEGG R00131; MetaNetX MNXR105153

1082. uridine transport (r_1274)
   H+ [extracellular] + uridine [extracellular] -> H+ [cytoplasm] + uridine [cytoplasm]
   Genes: FUI1 [YBL042C]
   MetaNetX MNXR105166

1083. UTP transport (r_1275)
   FMN [mitochondrion] + H+ [cytoplasm] + UMP [mitochondrion] + UTP [cytoplasm] -> FMN [cytoplasm] + H+ [mitochondrion] + UMP [cytoplasm] + UTP [mitochondrion]
   Genes: RIM2 [YBR192W] or yHAB159_Kazachstania_solicola@Seq_1995 or yHMPu5000035274_Wickerhamomyces_alni@Seq_4126

1084. UMP transport (r_2089)
   UMP [cytoplasm] <-> UMP [nucleus]
   MetaNetX MNXR105127

1085. UMP transport (r_4454)
   UMP [extracellular] <-> UMP [cytoplasm]
   MetaNetX MNXR105127
   Note: NOTES: added after the Biolog update (PR #149); rhea:27926;UMP_P Source

1086. UMP transport (r_4616)
   UMP [cytoplasm] <-> UMP [endoplasmic reticulum]
   Note: NOTES: added after Gapfilling (PR #185); MNXR105127

1087. UDP-N-acetyl-D-glucosamine:dolichyl-phosphate N-acetyl-D-glucosamine phosphotransferase (r_4170), EC 2.7.8.15
   dolichyl phosphate + UDP-N-acetyl-alpha-D-glucosamine <-> N-Acetyl-D-glucosaminyldiphosphodolichol + UMP  (endoplasmic reticulum)
   Genes: ALG7 [YBR243C]
   KEGG R01007; MetaNetX MNXR106786
   Note: NOTES: added after new annotation (PR #142)

1088. UDP-N-acetylglucosamine transferase subunit ALG14 (Asparagine-linked glycosylation protein 14) (r_4159), EC 2.4.1.141
   UDP-N-acetyl-alpha-D-glucosamine + N-Acetyl-D-glucosaminyldiphosphodolichol <-> H+ + UDP + N,N'-Chitobiosyldiphosphodolichol  (endoplasmic reticulum)
   Genes: ALG14 [YBR070C] and ALG13 [YGL047W]
   KEGG R05970; MetaNetX MNXR100208
   Note: NOTES: added after new annotation (PR #142)

1089. UTP/UMP antiport (r_1276)
   2 H+ [cytoplasm] + UMP [mitochondrion] + UTP [cytoplasm] -> 2 H+ [mitochondrion] + UMP [cytoplasm] + UTP [mitochondrion]
   Genes: RIM2 [YBR192W] or yHAB159_Kazachstania_solicola@Seq_1995 or yHMPu5000035274_Wickerhamomyces_alni@Seq_4126
   MetaNetX MNXR105175

1090. water diffusion (r_1277)
   H2O [extracellular] <-> H2O [cytoplasm]
   Genes: AQY2 [YLL052C] or AQY1 [YPR192W]
   MetaNetX MNXR98641

1091. zymosterol transport (r_1278)
   zymosterol [extracellular] <-> zymosterol [cell envelope]
   Genes: PDR10 [YOR328W] or yHAB155_Kazachstania_spencerorum@Seq_4197
   MetaNetX MNXR105285

1092. trehalose transporter (r_2079)
   H+ [cytoplasm] + trehalose [cytoplasm] <-> H+ [extracellular] + trehalose [extracellular]
   Genes: Lachancea_fantastica@Seq_3302 or MAL11 [YGR289C] or yHMPu5000035652_Torulaspora_maleeae@Seq_2255
   MetaNetX MNXR104932

1093. 1-phosphatidyl-1D-myo-inositol (1-16:0, 2-16:1) [cytoplasm] SLIME rxn (r_3963)
   1-phosphatidyl-1D-myo-inositol (1-16:0, 2-16:1) -> 0.809028 1-phosphatidyl-1D-myo-inositol backbone + 0.256429 C16:0 chain + 0.254413 C16:1 chain  (cytoplasm)
   Note: NOTES: pseudo-reaction part of the SLIMEr formalism (PR #112); units in mg/gDWh

1094. 1-phosphatidyl-1D-myo-inositol (1-16:1, 2-16:1) [cytoplasm] SLIME rxn (r_3964)
   1-phosphatidyl-1D-myo-inositol (1-16:1, 2-16:1) -> 0.807012 1-phosphatidyl-1D-myo-inositol backbone + 0.508826 C16:1 chain  (cytoplasm)
   Note: NOTES: pseudo-reaction part of the SLIMEr formalism (PR #112); units in mg/gDWh

1095. 1-phosphatidyl-1D-myo-inositol (1-18:0, 2-16:1) [cytoplasm] SLIME rxn (r_3965)
   1-phosphatidyl-1D-myo-inositol (1-18:0, 2-16:1) -> 0.837082 1-phosphatidyl-1D-myo-inositol backbone + 0.254413 C16:1 chain + 0.284483 C18:0 chain  (cytoplasm)
   Note: NOTES: pseudo-reaction part of the SLIMEr formalism (PR #112); units in mg/gDWh

1096. 1-phosphatidyl-1D-myo-inositol (1-18:1, 2-16:1) [cytoplasm] SLIME rxn (r_3966)
   1-phosphatidyl-1D-myo-inositol (1-18:1, 2-16:1) -> 0.835066 1-phosphatidyl-1D-myo-inositol backbone + 0.254413 C16:1 chain + 0.282467 C18:1 chain  (cytoplasm)
   Note: NOTES: pseudo-reaction part of the SLIMEr formalism (PR #112); units in mg/gDWh

1097. 1-phosphatidyl-1D-myo-inositol (1-16:0, 2-18:1) [cytoplasm] SLIME rxn (r_3967)
   1-phosphatidyl-1D-myo-inositol (1-16:0, 2-18:1) -> 0.837082 1-phosphatidyl-1D-myo-inositol backbone + 0.256429 C16:0 chain + 0.282467 C18:1 chain  (cytoplasm)
   Note: NOTES: pseudo-reaction part of the SLIMEr formalism (PR #112); units in mg/gDWh

1098. 1-phosphatidyl-1D-myo-inositol (1-16:1, 2-18:1) [cytoplasm] SLIME rxn (r_3968)
   1-phosphatidyl-1D-myo-inositol (1-16:1, 2-18:1) -> 0.835066 1-phosphatidyl-1D-myo-inositol backbone + 0.254413 C16:1 chain + 0.282467 C18:1 chain  (cytoplasm)
   Note: NOTES: pseudo-reaction part of the SLIMEr formalism (PR #112); units in mg/gDWh

1099. 1-phosphatidyl-1D-myo-inositol (1-18:0, 2-18:1) [cytoplasm] SLIME rxn (r_3969)
   1-phosphatidyl-1D-myo-inositol (1-18:0, 2-18:1) -> 0.865136 1-phosphatidyl-1D-myo-inositol backbone + 0.284483 C18:0 chain + 0.282467 C18:1 chain  (cytoplasm)
   Note: NOTES: pseudo-reaction part of the SLIMEr formalism (PR #112); units in mg/gDWh

1100. 1-phosphatidyl-1D-myo-inositol (1-18:1, 2-18:1) [cytoplasm] SLIME rxn (r_3970)
   1-phosphatidyl-1D-myo-inositol (1-18:1, 2-18:1) -> 0.86312 1-phosphatidyl-1D-myo-inositol backbone + 0.564934 C18:1 chain  (cytoplasm)
   Note: NOTES: pseudo-reaction part of the SLIMEr formalism (PR #112); units in mg/gDWh

1101. ergosteryl palmitoleate [endoplasmic reticulum membrane] SLIME rxn (r_3971)
   ergosteryl palmitoleate [endoplasmic reticulum membrane] -> 0.633054 ergosterol ester backbone [endoplasmic reticulum membrane] + 0.254413 C16:1 chain [cytoplasm]
   Note: NOTES: pseudo-reaction part of the SLIMEr formalism (PR #112); units in mg/gDWh

1102. ergosterol ester transport, ER membrane-cytoplasm (r_3973)
   ergosterol ester backbone [endoplasmic reticulum membrane] <-> ergosterol ester backbone [cytoplasm]
   Note: NOTES: pseudo-reaction part of the SLIMEr formalism (PR #112); units in mg/gDWh

1103. ergosteryl oleate [endoplasmic reticulum membrane] SLIME rxn (r_3972)
   ergosteryl oleate [endoplasmic reticulum membrane] -> 0.661108 ergosterol ester backbone [endoplasmic reticulum membrane] + 0.282467 C18:1 chain [cytoplasm]
   Note: NOTES: pseudo-reaction part of the SLIMEr formalism (PR #112); units in mg/gDWh

1104. phosphatidyl-L-serine (1-16:0, 2-16:1) [endoplasmic reticulum membrane] SLIME rxn (r_3979)
   phosphatidyl-L-serine (1-16:0, 2-16:1) [endoplasmic reticulum membrane] -> 0.733964 phosphatidyl-L-serine backbone [endoplasmic reticulum membrane] + 0.256429 C16:0 chain [cytoplasm] + 0.254413 C16:1 chain [cytoplasm]
   Note: NOTES: pseudo-reaction part of the SLIMEr formalism (PR #112); units in mg/gDWh

1105. phosphatidyl-L-serine transport, ER membrane-cytoplasm (r_3987)
   phosphatidyl-L-serine backbone [endoplasmic reticulum membrane] <-> phosphatidyl-L-serine backbone [cytoplasm]
   MetaNetX MNXR103315
   Note: NOTES: pseudo-reaction part of the SLIMEr formalism (PR #112); units in mg/gDWh

1106. phosphatidyl-L-serine (1-16:1, 2-16:1) [endoplasmic reticulum membrane] SLIME rxn (r_3980)
   phosphatidyl-L-serine (1-16:1, 2-16:1) [endoplasmic reticulum membrane] -> 0.731948 phosphatidyl-L-serine backbone [endoplasmic reticulum membrane] + 0.508826 C16:1 chain [cytoplasm]
   Note: NOTES: pseudo-reaction part of the SLIMEr formalism (PR #112); units in mg/gDWh

1107. phosphatidyl-L-serine (1-18:0, 2-16:1) [endoplasmic reticulum membrane] SLIME rxn (r_3981)
   phosphatidyl-L-serine (1-18:0, 2-16:1) [endoplasmic reticulum membrane] -> 0.762018 phosphatidyl-L-serine backbone [endoplasmic reticulum membrane] + 0.254413 C16:1 chain [cytoplasm] + 0.284483 C18:0 chain [cytoplasm]
   Note: NOTES: pseudo-reaction part of the SLIMEr formalism (PR #112); units in mg/gDWh

1108. phosphatidyl-L-serine (1-18:1, 2-16:1) [endoplasmic reticulum membrane] SLIME rxn (r_3982)
   phosphatidyl-L-serine (1-18:1, 2-16:1) [endoplasmic reticulum membrane] -> 0.760002 phosphatidyl-L-serine backbone [endoplasmic reticulum membrane] + 0.254413 C16:1 chain [cytoplasm] + 0.282467 C18:1 chain [cytoplasm]
   Note: NOTES: pseudo-reaction part of the SLIMEr formalism (PR #112); units in mg/gDWh

1109. phosphatidyl-L-serine (1-16:0, 2-18:1) [endoplasmic reticulum membrane] SLIME rxn (r_3983)
   phosphatidyl-L-serine (1-16:0, 2-18:1) [endoplasmic reticulum membrane] -> 0.762018 phosphatidyl-L-serine backbone [endoplasmic reticulum membrane] + 0.256429 C16:0 chain [cytoplasm] + 0.282467 C18:1 chain [cytoplasm]
   Note: NOTES: pseudo-reaction part of the SLIMEr formalism (PR #112); units in mg/gDWh